Organism: Roseovarius mucosus. Proteins placed by automatic annotation (unreviewed entries).

Member: magnesium-protoporphyrin IX monomethyl ester (oxidative) cyclase (EC 1.14.13.81). Genes: acsF (ROSMUCSMR3_00891, A0A1V0RKU0)
  Mg-protoporphyrin IX 13-monomethyl ester + 3 NADPH + 3 O2 + 2 H(+) = 3,8-divinyl protochlorophyllide a + 3 NADP(+) + 5 H2O [RHEA:33235]
Member: 3,8-divinyl protochlorophyllide a 8-vinyl-reductase (NADPH) (EC 1.3.1.75). Genes: ROSMUCSMR3_01081 (A0A1V0RLK2)
  protochlorophyllide a + NADP(+) = 3,8-divinyl protochlorophyllide a + NADPH + H(+) [RHEA:48884]

Pathway: chlorophyll biosynthesis (porphyrin-containing compound metabolism) in Roseovarius mucosus.
